Pathway: Flagellar assembly - Microterricola viridarii
KEGG pathway mvd02040
Organism: Microterricola viridarii (Prokaryotes > Bacteria > Actinomycetota > Microterricola)
Derived from the reference map by orthology, which does not show that the pathway is active here.
Class: Cellular Processes > Cell motility

[Genes]
- AWU67_07670: flagellar hook-basal body protein FliE [K02408]
- AWU67_07665: flagellar M-ring protein FliF [K02409]
- AWU67_07660: flagellar motor switch protein FliG [K02410]
- AWU67_07655: hypothetical protein [K02411]
- AWU67_07650: flagellar protein export ATPase FliI [K02412; EC 7.4.2.8]
- AWU67_07645: hypothetical protein [K02413]
- AWU67_07635: hypothetical protein [K02414]
- AWU67_07580: hypothetical protein [K02416]
- AWU67_07575: flagellar motor switch protein FliN [K02417]
- AWU67_07570: hypothetical protein [K02418]
- AWU67_07565: flagellar biosynthesis protein flip [K02419]
- fliQ (AWU67_07560): flagellar biosynthetic protein FliQ [K02420]
- AWU67_07555: flagellar biosynthetic protein FliR [K02421]
- flhA (AWU67_07545): flagellar biosynthesis protein FlhA [K02400]
- AWU67_07550: type III secretion protein [K02401]
- AWU67_07680: flagellar biosynthesis protein FlgB [K02387]
- AWU67_07675: flagellar basal-body rod protein FlgC [K02388]
- AWU67_07630: flagellar hook capping protein [K02389]
- AWU67_07625: flagellar hook protein [K02390]
- AWU67_07715: flagellar biosynthesis protein FlgK [K02396]
- AWU67_07720: flagellar hook-associated protein 3 [K02397]
- AWU67_07700: flagellin [K02406]
- AWU67_07695: hypothetical protein [K02407]
- AWU67_07690: flagellar export chaperone FliS [K02422]
- AWU67_07590: flagellar motor protein MotA [K02556]
- AWU67_07585: hypothetical protein [K02557]
- AWU67_06435: RNA polymerase subunit sigma [K03086]
- AWU67_07705: flagellar biosynthesis protein FliA [K02405]
